Molybdopterin biosynthesis in Meira miltonrushii

Class: Cofactor biosynthesis. Proteins placed by automatic annotation (unreviewed entries).

Member: molybdopterin molybdotransferase (EC 2.10.1.1); molybdopterin adenylyltransferase (EC 2.7.7.75). Genes: FA14DRAFT_135082 (A0A316VGB5)
  adenylyl-molybdopterin + molybdate = Mo-molybdopterin + AMP + H(+) [RHEA:35047]
  molybdopterin + ATP + H(+) = adenylyl-molybdopterin + diphosphate [RHEA:31331]
Member: GTP 3',8-cyclase (EC 4.1.99.22). Genes: FA14DRAFT_169170 (A0A316V1Y4), FA14DRAFT_124771 (A0A316V9D5)
  GTP + AH2 + S-adenosyl-L-methionine = (8S)-3',8-cyclo-7,8-dihydroguanosine 5'-triphosphate + 5'-deoxyadenosine + L-methionine + A + H(+) [RHEA:49576]
